Lipoate biosynthesis in Bacillus licheniformis DSM 13 ATCC 14580

Genome GCF_000008425.1 (Bacilli); 2 of 3 orthologous groups present.

- LipA, Lipoate synthase (COG0320; EC 2.8.1.8): BLI_RS16865 (WP_011198266.1, 298 aa)
- LplA, Lipoate-protein ligase A (COG0095; EC 6.3.1.20): BLI_RS05455 (WP_003180306.1, 329 aa), BLI_RS13005 (WP_003183428.1, 278 aa), BLI_RS19605 (WP_009329800.1, 281 aa)
Not found in this genome: LipB (COG0321)
